Organism: Oricola cellulosilytica. Proteins placed by automatic annotation (unreviewed entries).

Sub-pathway: (S)-malate from isocitrate
Step 2 of 2: malate synthase (EC 2.3.3.9). Genes: glcB (E0D97_01370, A0A4R0PGA6)
  glyoxylate + acetyl-CoA + H2O = (S)-malate + CoA + H(+) [RHEA:18181]

Pathway: glyoxylate cycle (carbohydrate metabolism) in Oricola cellulosilytica.
